Sulfate assimilation in Hyaloscypha variabilis F

Class: Sulfur metabolism. Proteins placed by automatic annotation (unreviewed entries).

Member: sulfate adenylyltransferase (EC 2.7.7.4); adenylyl-sulfate kinase (EC 2.7.1.25). Genes: MET3 (L207DRAFT_540963, A0A2J6S6R3)
  sulfate + ATP + H(+) = adenosine 5'-phosphosulfate + diphosphate [RHEA:18133]
  adenosine 5'-phosphosulfate + ATP = 3'-phosphoadenylyl sulfate + ADP + H(+) [RHEA:24152]
